Complex: Predicted complex OPRPN-SLC5A4-TMEM176B
Organism: Homo sapiens
Complex Portal accession: CPX-19108

Components:
- TMEM176B (Transmembrane protein 176B, UniProt Q3YBM2)
- OPRPN (Opiorphin prepropeptide, UniProt Q99935)
- SLC5A4 (Probable glucose sensor protein SLC5A4, UniProt Q9NY91)

hu.MAP: huMAP3_07889.1
Evidence: machine learning method evidence used in automatic assertion (ECO:0008004)